Pentose phosphate pathway in Halarcobacter anaerophilus

Class: Carbohydrate degradation. Proteins placed by automatic annotation (unreviewed entries).

Sub-pathway: D-glyceraldehyde 3-phosphate and beta-D-fructose 6-phosphate from D-ribose 5-phosphate and D-xylulose 5-phosphate (non-oxidative stage)
Step 2 of 3: transaldolase (EC 2.2.1.2). Genes: tal (CRV06_07780, A0A4Q0Y4E2)
  D-sedoheptulose 7-phosphate + D-glyceraldehyde 3-phosphate = D-erythrose 4-phosphate + beta-D-fructose 6-phosphate [RHEA:17053]

Sub-pathway: D-ribulose 5-phosphate from D-glucose 6-phosphate (oxidative stage)
Step 1 of 3: glucose-6-phosphate dehydrogenase (NADP(+)) (EC 1.1.1.49); glucose-6-phosphate dehydrogenase [NAD(P)(+)] (EC 1.1.1.363). Genes: zwf (CRV06_08025, A0A4Q0Y3F5)
  D-glucose 6-phosphate + NADP(+) = 6-phospho-D-glucono-1,5-lactone + NADPH + H(+) [RHEA:15841]
Step 2 of 3: 6-phosphogluconolactonase (EC 3.1.1.31). Genes: pgl (CRV06_08020, A0A4Q0XYJ9)
  6-phospho-D-glucono-1,5-lactone + H2O = 6-phospho-D-gluconate + H(+) [RHEA:12556]
